AGORA2 Bacillus cereus Rock3 28: Fatty acid oxidation
Organism: Bacillus cereus Rock3 28
9 reactions and 12 genes.

1. acetyl-CoA C-acyltransferase (butanoyl-CoA) (r) (ACACT2r), EC 2.3.1.16
   Acetyl-CoA + Butanoyl-CoA <-> 3-Oxohexanoyl-CoA + CoA  (cytosol)
   Genes: (Bacillus_cereus_Rock3_28__.RAST.CDS.5234 or Bacillus_cereus_Rock3_28__.RAST.CDS.6251) or (Bacillus_cereus_Rock3_28__.RAST.CDS.4914 or Bacillus_cereus_Rock3_28__.RAST.CDS.2906 or Bacillus_cereus_Rock3_28__.RAST.CDS.3512 or Bacillus_cereus_Rock3_28__.RAST.CDS.4007) or (Bacillus_cereus_Rock3_28__.RAST.CDS.2906 or Bacillus_cereus_Rock3_28__.RAST.CDS.4914 or Bacillus_cereus_Rock3_28__.RAST.CDS.3512 or Bacillus_cereus_Rock3_28__.RAST.CDS.4007)

2. acetyl-CoA C-acyltransferase (hexanoyl-CoA) (r) (ACACT3r), EC 2.3.1.16
   Acetyl-CoA + Hexanoyl-CoA (n-C6:0CoA) <-> 3-Oxooctanoyl-CoA + CoA  (cytosol)
   Genes: (Bacillus_cereus_Rock3_28__.RAST.CDS.6251 or Bacillus_cereus_Rock3_28__.RAST.CDS.5234) or (Bacillus_cereus_Rock3_28__.RAST.CDS.3512 or Bacillus_cereus_Rock3_28__.RAST.CDS.4914 or Bacillus_cereus_Rock3_28__.RAST.CDS.2906 or Bacillus_cereus_Rock3_28__.RAST.CDS.4007)

3. acetyl-CoA C-acyltransferase (octanoyl-CoA) (r) (ACACT4r), EC 2.3.1.16
   Acetyl-CoA + Octanoyl-CoA (n-C8:0CoA) <-> 3-Oxodecanoyl-CoA + CoA  (cytosol)
   Genes: (Bacillus_cereus_Rock3_28__.RAST.CDS.6251 or Bacillus_cereus_Rock3_28__.RAST.CDS.5234) or (Bacillus_cereus_Rock3_28__.RAST.CDS.4007 or Bacillus_cereus_Rock3_28__.RAST.CDS.3512 or Bacillus_cereus_Rock3_28__.RAST.CDS.4914 or Bacillus_cereus_Rock3_28__.RAST.CDS.2906)

4. acetyl-CoA C-acyltransferase (decanoyl-CoA) (r) (ACACT5r), EC 2.3.1.16
   Acetyl-CoA + Decanoyl-CoA (n-C10:0CoA) <-> 3-Oxododecanoyl-CoA + CoA  (cytosol)
   Genes: (Bacillus_cereus_Rock3_28__.RAST.CDS.5234 or Bacillus_cereus_Rock3_28__.RAST.CDS.6251) or (Bacillus_cereus_Rock3_28__.RAST.CDS.4914 or Bacillus_cereus_Rock3_28__.RAST.CDS.2906 or Bacillus_cereus_Rock3_28__.RAST.CDS.3512 or Bacillus_cereus_Rock3_28__.RAST.CDS.4007)

5. acetyl-CoA C-acyltransferase (dodecanoyl-CoA) (r) (ACACT6r), EC 2.3.1.16
   Acetyl-CoA + Dodecanoyl-CoA (n-C12:0CoA) <-> 3-Oxotetradecanoyl-CoA + CoA  (cytosol)
   Genes: (Bacillus_cereus_Rock3_28__.RAST.CDS.5234 or Bacillus_cereus_Rock3_28__.RAST.CDS.6251) or (Bacillus_cereus_Rock3_28__.RAST.CDS.3512 or Bacillus_cereus_Rock3_28__.RAST.CDS.2906 or Bacillus_cereus_Rock3_28__.RAST.CDS.4914 or Bacillus_cereus_Rock3_28__.RAST.CDS.4007)

6. acetyl-CoA C-acyltransferase (tetradecanoyl-CoA) (r) (ACACT7r), EC 2.3.1.16
   Acetyl-CoA + Tetradecanoyl-CoA (n-C14:0CoA) <-> 3-oxopalmitoyl-CoA(4-) + CoA  (cytosol)
   Genes: (Bacillus_cereus_Rock3_28__.RAST.CDS.6251 or Bacillus_cereus_Rock3_28__.RAST.CDS.5234) or (Bacillus_cereus_Rock3_28__.RAST.CDS.2906 or Bacillus_cereus_Rock3_28__.RAST.CDS.4914 or Bacillus_cereus_Rock3_28__.RAST.CDS.3512 or Bacillus_cereus_Rock3_28__.RAST.CDS.4007)

7. Acetyl Coenzyme A Carboxylase (ACCOAC), EC 6.4.1.2
   Acetyl-CoA + ATP + Bicarbonate -> ADP + H+ + Malonyl-CoA + phosphate  (cytosol)
   Genes: Bacillus_cereus_Rock3_28__.RAST.CDS.6270 or Bacillus_cereus_Rock3_28__.RAST.CDS.520 or Bacillus_cereus_Rock3_28__.RAST.CDS.421

8. Malonyl Coenzyme A-Acp Transacylase (MCOATA), EC 2.3.1.85
   acyl carrier protein + Malonyl-CoA <-> CoA + Malonyl-[acyl-carrier protein]  (cytosol)
   Genes: Bacillus_cereus_Rock3_28__.RAST.CDS.3583

9. Acetyl Coenzyme A Acp Transacylase (ACOATA), EC 2.3.1.38
   acyl carrier protein + Acetyl-CoA <-> Acetyl-ACP + CoA  (cytosol)
   Genes: Bacillus_cereus_Rock3_28__.RAST.CDS.1193 and Bacillus_cereus_Rock3_28__.RAST.CDS.1192

Genes: Bacillus_cereus_Rock3_28__.RAST.CDS.5234, Bacillus_cereus_Rock3_28__.RAST.CDS.6251, Bacillus_cereus_Rock3_28__.RAST.CDS.4914, Bacillus_cereus_Rock3_28__.RAST.CDS.2906, Bacillus_cereus_Rock3_28__.RAST.CDS.3512, Bacillus_cereus_Rock3_28__.RAST.CDS.4007, Bacillus_cereus_Rock3_28__.RAST.CDS.6270, Bacillus_cereus_Rock3_28__.RAST.CDS.520, Bacillus_cereus_Rock3_28__.RAST.CDS.421, Bacillus_cereus_Rock3_28__.RAST.CDS.1193, Bacillus_cereus_Rock3_28__.RAST.CDS.1192, Bacillus_cereus_Rock3_28__.RAST.CDS.3583